Tartrate degradation in Microvirga makkahensis

Class: Carbohydrate acid metabolism. Proteins placed by automatic annotation (unreviewed entries).

Sub-pathway: 2-hydroxy-3-oxosuccinate from L-tartrate
Step 1 of 1: D-malate dehydrogenase (decarboxylating) (EC 1.1.1.83); tartrate decarboxylase (EC 4.1.1.73); tartrate dehydrogenase (EC 1.1.1.93). Genes: GR328_17015 (A0A7X3MTU4)
  (R)-malate + NAD(+) = pyruvate + CO2 + NADH [RHEA:18365]
  (2R,3R)-tartrate + H(+) = (R)-glycerate + CO2 [RHEA:13317]
  tartrate + NAD(+) = 2-hydroxy-3-oxosuccinate + NADH + H(+) [RHEA:18853]
  (2R,3R)-tartrate + NAD(+) = 2-hydroxy-3-oxosuccinate + NADH + H(+) [RHEA:15209]
  (2R,3S)-tartrate + NAD(+) = 2-hydroxy-3-oxosuccinate + NADH + H(+) [RHEA:16457]
Step 1 of 1: D-malate dehydrogenase (decarboxylating) (EC 1.1.1.83); tartrate dehydrogenase (EC 1.1.1.93); tartrate decarboxylase (EC 4.1.1.73). Genes: GR328_22705 (A0A7X3MVV1)
  (R)-malate + NAD(+) = pyruvate + CO2 + NADH [RHEA:18365]
  (2R,3R)-tartrate + NAD(+) = 2-hydroxy-3-oxosuccinate + NADH + H(+) [RHEA:15209]
  (2R,3R)-tartrate + H(+) = (R)-glycerate + CO2 [RHEA:13317]
  tartrate + NAD(+) = 2-hydroxy-3-oxosuccinate + NADH + H(+) [RHEA:18853]
  (2R,3S)-tartrate + NAD(+) = 2-hydroxy-3-oxosuccinate + NADH + H(+) [RHEA:16457]
